Organism: Candidatus Doolittlea endobia. Proteins placed by automatic annotation (unreviewed entries).

Sub-pathway: (S)-tetrahydrodipicolinate from L-aspartate
Step 4 of 4: 4-hydroxy-tetrahydrodipicolinate reductase (EC 1.17.1.8). Genes: dapB (MHIR_DE00652, A0A143WST2)
  (S)-2,3,4,5-tetrahydrodipicolinate + NAD(+) + H2O = (2S,4S)-4-hydroxy-2,3,4,5-tetrahydrodipicolinate + NADH + H(+) [RHEA:35323]
  (S)-2,3,4,5-tetrahydrodipicolinate + NADP(+) + H2O = (2S,4S)-4-hydroxy-2,3,4,5-tetrahydrodipicolinate + NADPH + H(+) [RHEA:35331]

Pathway: L-lysine biosynthesis via DAP pathway (amino-acid biosynthesis) in Candidatus Doolittlea endobia.
